DUMP biosynthesis in Corynebacterium flavescens

Class: Pyrimidine metabolism. Proteins placed by automatic annotation (unreviewed entries).

Sub-pathway: dUMP from dCTP
Step 1 of 1: dCTP deaminase (dUMP-forming) (EC 3.5.4.30). Genes: dcd (CFLV_11620, A0A1L7CPF4)
  dCTP + 2 H2O = dUMP + NH4(+) + diphosphate [RHEA:19205]

Sub-pathway: dUMP from dCTP (dUTP route)
Step 2 of 2: dUTP diphosphatase (EC 3.6.1.23). Genes: dut (CFLV_07130, A0A1L7CME2)
  dUTP + H2O = dUMP + diphosphate + H(+) [RHEA:10248]
